Pathway: Pentose and glucuronate interconversions - Mucilaginibacter daejeonensis
KEGG pathway mdj00040
Organism: Mucilaginibacter daejeonensis (Prokaryotes > Bacteria > Bacteroidota > Mucilaginibacter)
Derived from the reference map by orthology, which does not show that the pathway is active here.
Class: Metabolism > Carbohydrate metabolism

Galacturonate degradation, bacteria, galacturonate => pyruvate + glyceraldehyde-3P (module M00631, complete in this genome)
1) D-Galacturonate <=> D-Tagaturonate (R01983, EC 5.3.1.12). Catalysed by glucuronate isomerase: uxaC (LLH06_01685).
2) D-Tagaturonate => D-Altronate. D-Altronate + NAD+ <=> D-Tagaturonate + NADH + H+ (R02555, EC 1.1.1.58). Catalysed by tagaturonate reductase: LLH06_18120.
3) D-Altronate => 2-Dehydro-3-deoxy-D-gluconate. D-Altronate <=> 2-Dehydro-3-deoxy-D-gluconate + H2O (R01540, EC 4.2.1.7). Catalysed by altronate hydrolase: LLH06_15855, LLH06_18115.
4) 2-Dehydro-3-deoxy-D-gluconate <=> 2-Dehydro-3-deoxy-6-phospho-D-gluconate. ATP + 2-Dehydro-3-deoxy-D-gluconate <=> ADP + 2-Dehydro-3-deoxy-6-phospho-D-gluconate (R01541, EC 2.7.1.45). Catalysed by 2-dehydro-3-deoxygluconokinase: LLH06_01680.
5) 2-Dehydro-3-deoxy-6-phospho-D-gluconate <=> Pyruvate + D-Glyceraldehyde 3-phosphate. 2-Dehydro-3-deoxy-6-phospho-D-gluconate <=> D-Glyceraldehyde 3-phosphate + Pyruvate (R05605, EC 4.1.2.14). Catalysed by 2-dehydro-3-deoxyphosphogluconate aldolase / (4S)-4-hydroxy-2-oxoglutarate aldolase: LLH06_01675.

Further reactions
- UDP-glucose <=> UDP-glucuronate. UDP-glucose + H2O + 2 NAD+ <=> UDP-glucuronate + 2 NADH + 2 H+ (R00286, EC 1.1.1.22). Catalysed by UDPglucose 6-dehydrogenase: LLH06_16965, LLH06_08850.
- beta-D-Glucuronoside => D-Glucuronate. H2O + beta-D-Glucuronoside <=> D-Glucuronate + Alcohol (R01478, EC 3.2.1.31). Catalysed by beta-glucuronidase: LLH06_11910, LLH06_06085, LLH06_07525.
- D-Xylulose <=> D-Xylulose 5-phosphate. ATP + D-Xylulose <=> ADP + D-Xylulose 5-phosphate (R01639, EC 2.7.1.17). Catalysed by xylulokinase: LLH06_08985.
- Pectin => Pectate. Pectin + n H2O <=> n Methanol + Pectate (R02362, EC 3.1.1.11). Catalysed by pectinesterase: LLH06_18130.
- D-Glucose 1-phosphate => UDP-glucose. UTP + D-Glucose 1-phosphate <=> Diphosphate + UDP-glucose (R00289, EC 2.7.7.9). Catalysed by UTP--glucose-1-phosphate uridylyltransferase: galU (LLH06_14995).
- D-Glucuronate <=> D-Fructuronate (R01482, EC 5.3.1.12). Catalysed by glucuronate isomerase: uxaC.
- D-Mannonate <=> 2-Dehydro-3-deoxy-D-gluconate. D-Mannonate <=> 2-Dehydro-3-deoxy-D-gluconate + H2O (R05606, EC 4.2.1.8). Catalysed by mannonate dehydratase: uxuA (LLH06_14880), uxuA (LLH06_06725).
- 3-Dehydro-L-gulonate <=> (4R,5S)-4,5,6-Trihydroxy-2,3-dioxohexanoate. 3-Dehydro-L-gulonate + NAD+ <=> (4R,5S)-4,5,6-Trihydroxy-2,3-dioxohexanoate + NADH + H+ (R02637, EC 1.1.1.130). Catalysed by 3-dehydro-L-gulonate 2-dehydrogenase: yiaK (LLH06_05880).
- 3-Dehydro-L-gulonate <=> (4R,5S)-4,5,6-Trihydroxy-2,3-dioxohexanoate. 3-Dehydro-L-gulonate + NADP+ <=> (4R,5S)-4,5,6-Trihydroxy-2,3-dioxohexanoate + NADPH + H+ (R02639, EC 1.1.1.130). Catalysed by 3-dehydro-L-gulonate 2-dehydrogenase: yiaK.
- L-Xylulose <=> L-Lyxose (R01906, EC 5.3.1.-). Catalysed by L-rhamnose isomerase / sugar isomerase: LLH06_17910.
- 2,5-Dioxopentanoate => 2-Oxoglutarate. 2,5-Dioxopentanoate + NADP+ + H2O <=> 2-Oxoglutarate + NADPH + H+ (R00264, EC 1.2.1.26). Catalysed by 2,5-dioxopentanoate dehydrogenase: LLH06_16630.
- D-Xylose <=> D-Xylulose (R01432, EC 5.3.1.5). Catalysed by xylose isomerase: xylA (LLH06_08990).
- 4-(4-Deoxy-alpha-D-gluc-4-enuronosyl)-D-galacturonate => 5-Dehydro-4-deoxy-D-glucuronate. 4-(4-Deoxy-alpha-D-gluc-4-enuronosyl)-D-galacturonate <=> 2 5-Dehydro-4-deoxy-D-glucuronate (R04382, EC 4.2.2.6). Catalysed by oligogalacturonide lyase: LLH06_02535.
- 5-Dehydro-4-deoxy-D-glucuronate <=> (4S)-4,6-Dihydroxy-2,5-dioxohexanoate (R04383, EC 5.3.1.17). Catalysed by 4-deoxy-L-threo-5-hexosulose-uronate ketol-isomerase: kduI (LLH06_00195).
- Digalacturonate => 4-Deoxy-L-threo-hex-4-enopyranuronate. Digalacturonate <=> 4-Deoxy-L-threo-hex-4-enopyranuronate + D-Galacturonate (R13198, EC 4.2.2.6). Catalysed by oligogalacturonide lyase: LLH06_02535.
- 4-Deoxy-L-threo-hex-4-enopyranuronate <=> 5-Dehydro-4-deoxy-D-glucuronate (R13196, EC 4.2.99.25). Catalysed by unsaturated pyranuronate lyase: LLH06_07070.
- 2-Dehydro-3-deoxy-D-gluconate <=> (4S)-4,6-Dihydroxy-2,5-dioxohexanoate. 2-Dehydro-3-deoxy-D-gluconate + NAD+ <=> (4S)-4,6-Dihydroxy-2,5-dioxohexanoate + NADH + H+ (R01542, EC 1.1.1.127). Catalysed by 2-dehydro-3-deoxy-D-gluconate 5-dehydrogenase: LLH06_00200.
- D-Tagaturonate <=> D-Fructuronate (R11624, EC 5.1.2.7). Catalysed by tagaturonate epimerase: LLH06_01825.
- D-Ribulose 5-phosphate <=> D-Xylulose 5-phosphate (R01529, EC 5.1.3.1). Catalysed by ribulose-phosphate 3-epimerase: rpe (LLH06_13635).
- D-Ribulose <=> D-Ribulose 5-phosphate. ATP + D-Ribulose <=> ADP + D-Ribulose 5-phosphate (R01526, EC 2.7.1.16). Catalysed by L-ribulokinase: LLH06_02390.
- L-Arabinose <=> L-Ribulose (R01761, EC 5.3.1.4). Catalysed by L-arabinose isomerase: araA (LLH06_02380).
- L-Ribulose <=> L-Ribulose 5-phosphate. ATP + L-Ribulose <=> ADP + L-Ribulose 5-phosphate (R02439, EC 2.7.1.16). Catalysed by L-ribulokinase: LLH06_02390.
- L-Ribulose 5-phosphate <=> D-Xylulose 5-phosphate (R05850, EC 5.1.3.4). Catalysed by L-ribulose-5-phosphate 4-epimerase: LLH06_02385.

Modules complete in this genome
- Galacturonate degradation, bacteria, galacturonate => pyruvate + glyceraldehyde-3P (M00631)
